A KEGG organism pathway
Organism: Spirosoma taeanense (Prokaryotes > Bacteria > Bacteroidota > Spirosoma)
Derived from the reference map by orthology, which does not show that the pathway is active here.
Only part of this genome's gene assignments is listed here.

Reaction sequence 1
1. Pantothenate => D-4'-Phosphopantothenate. ATP + Pantothenate <=> ADP + D-4'-Phosphopantothenate (R03018, EC 2.7.1.33). Catalysed by type III pantothenate kinase: HNV11_02130, HNV11_12200.
2. D-4'-Phosphopantothenate => (R)-4'-Phosphopantothenoyl-L-cysteine. CTP + D-4'-Phosphopantothenate + L-Cysteine <=> CMP + Diphosphate + (R)-4'-Phosphopantothenoyl-L-cysteine (R04231, EC 6.3.2.5). Catalysed by phosphopantothenoylcysteine decarboxylase / phosphopantothenate---cysteine ligase: coaBC (HNV11_12160).
3. (R)-4'-Phosphopantothenoyl-L-cysteine => Pantetheine 4'-phosphate. (R)-4'-Phosphopantothenoyl-L-cysteine <=> Pantetheine 4'-phosphate + CO2 (R03269, EC 4.1.1.36). Catalysed by phosphopantothenoylcysteine decarboxylase / phosphopantothenate---cysteine ligase: coaBC.
4. Pantetheine 4'-phosphate <=> Dephospho-CoA. ATP + Pantetheine 4'-phosphate <=> Diphosphate + Dephospho-CoA (R03035, EC 2.7.7.3). Catalysed by pantetheine-phosphate adenylyltransferase: coaD (HNV11_08230).
5. Dephospho-CoA => CoA. ATP + Dephospho-CoA <=> ADP + CoA (R00130, EC 2.7.1.24). Catalysed by dephospho-CoA kinase: coaE (HNV11_19350).

Reaction sequence 2 (genes listed for only part of it)
1. L-Valine <=> 3-Methyl-2-oxobutanoic acid. L-Valine + 2-Oxoglutarate <=> 3-Methyl-2-oxobutanoic acid + L-Glutamate (R01214, EC 2.6.1.42). Catalysed by branched-chain amino acid aminotransferase: HNV11_16925, HNV11_22605.
2. 3-Methyl-2-oxobutanoic acid => 2-Dehydropantoate. 5,10-Methylenetetrahydrofolate + 3-Methyl-2-oxobutanoic acid + H2O <=> Tetrahydrofolate + 2-Dehydropantoate (R01226, EC 2.1.2.11). Catalysed by 3-methyl-2-oxobutanoate hydroxymethyltransferase: panB (HNV11_01105).
3. 2-Dehydropantoate <=> (R)-Pantoate. Reaction R02472.
4. New starting compound: L-Aspartate => beta-Alanine. L-Aspartate <=> beta-Alanine + CO2 (R00489, EC 4.1.1.11). Catalysed by aspartate 1-decarboxylase: HNV11_05450.
5. (R)-Pantoate + beta-Alanine => Pantothenate. ATP + (R)-Pantoate + beta-Alanine <=> AMP + Diphosphate + Pantothenate (R02473, EC 6.3.2.1). Catalysed by pantoate--beta-alanine ligase: HNV11_04285.

Further reactions
* 3-Aminopropanal => beta-Alanine. 3-Aminopropanal + NAD+ + H2O <=> beta-Alanine + NADH + H+ (R00904, EC 1.2.1.3). Catalysed by aldehyde dehydrogenase (NAD+): HNV11_13980.
* Acyl-carrier protein => Pantetheine 4'-phosphate + Apo-[acyl-carrier protein]. Acyl-carrier protein + H2O <=> Pantetheine 4'-phosphate + Apo-[acyl-carrier protein] (R01623, EC 3.1.4.14). Catalysed by acyl carrier protein phosphodiesterase: HNV11_11905.
* Pyruvate => (S)-2-Acetolactate. (S)-2-Acetolactate + CO2 <=> 2 Pyruvate (R00226, EC 2.2.1.6). Catalysed by acetolactate synthase I/II/III large subunit: ilvB (HNV11_22485); acetolactate synthase I/III small subunit: ilvN (HNV11_22490).
* (S)-2-Acetolactate => (R)-2,3-Dihydroxy-3-methylbutanoate. (R)-2,3-Dihydroxy-3-methylbutanoate + NADP+ <=> (S)-2-Acetolactate + NADPH + H+ (R04439, EC 1.1.1.86). Catalysed by ketol-acid reductoisomerase: ilvC (HNV11_22495).
* (R)-2,3-Dihydroxy-3-methylbutanoate => 3-Methyl-2-oxobutanoic acid. (R)-2,3-Dihydroxy-3-methylbutanoate <=> 3-Methyl-2-oxobutanoic acid + H2O (R04441, EC 4.2.1.9). Catalysed by dihydroxy-acid dehydratase: ilvD (HNV11_22480).
* Pantetheine => Pantetheine 4'-phosphate. ATP + Pantetheine <=> ADP + Pantetheine 4'-phosphate (R02971, EC 2.7.1.33). Catalysed by type III pantothenate kinase: HNV11_02130, HNV11_12200.
* N-((R)-Pantothenoyl)-L-cysteine => (R)-4'-Phosphopantothenoyl-L-cysteine. ATP + N-((R)-Pantothenoyl)-L-cysteine <=> ADP + (R)-4'-Phosphopantothenoyl-L-cysteine (R04391, EC 2.7.1.33). Catalysed by type III pantothenate kinase: HNV11_02130, HNV11_12200.

Name of this pathway: Pantothenate and CoA biosynthesis - Spirosoma taeanense
KEGG pathway stae00770
Class: Metabolism > Metabolism of cofactors and vitamins

Modules complete in this genome
* Valine/isoleucine biosynthesis, pyruvate => valine / 2-oxobutanoate => isoleucine (M00019)
* Coenzyme A biosynthesis, pantothenate => CoA (M00120)
